Organism: Homo sapiens

Components:
1. ATE1 (Arginyl-tRNA--protein transferase 1, UniProt O95260)
2. GAST (Gastrin, UniProt P01350)
3. QKI (KH domain-containing RNA-binding protein QKI, UniProt Q96PU8)
4. REG4 (Regenerating islet-derived protein 4, UniProt Q9BYZ8)

hu.MAP: huMAP3_07043.1
Evidence: machine learning method evidence used in automatic assertion (ECO:0008004)

Complex: Predicted complex ATE1-GAST-QKI-REG4
Complex Portal accession: CPX-11683